Pathway: Taurine and hypotaurine metabolism - Rhopilema esculentum
KEGG pathway res00430
Organism: Rhopilema esculentum (Eukaryotes > Animals > other Eumetazoa > Cnidarians)
Genes are placed on KEGG's reference pathway by orthology. The organism may not use every step.
Only part of this genome's gene assignments is listed here.
Class: Metabolism > Metabolism of other amino acids

## Reactions
- L-Cysteine => 3-Sulfino-L-alanine. L-Cysteine + Oxygen <=> 3-Sulfino-L-alanine (R00893, EC 1.13.11.20). Catalysed by cysteine dioxygenase: 135690319.
- L-Cysteate => Taurine. L-Cysteate <=> Taurine + CO2 (R01682, EC 4.1.1.29). Catalysed by sulfinoalanine decarboxylase / aspartate 1-decarboxylase: 135682319.
- Taurine => 5-L-Glutamyl-taurine. (5-L-Glutamyl)-peptide + Taurine <=> Peptide + 5-L-Glutamyl-taurine (R01687, EC 2.3.2.2). Catalysed by gamma-glutamyltranspeptidase / glutathione hydrolase: 135692164; gamma-glutamyltranspeptidase / glutathione hydrolase / leukotriene-C4 hydrolase: 135683091, 135683092, 135683439, 135683658, 135683660, 135683662, 135683663, 135689816, 135694637, 135694737, 135694738.
- Taurine => Taurocholate. Choloyl-CoA + Taurine <=> CoA + Taurocholate (R03720, EC 2.3.1.65). Catalysed by bile acid-CoA:amino acid N-acyltransferase: 135680732, 135680733, 135684962, 135696659, 135696660, 135696661, 135696663, 135696664, 135696665, 135696678, 135696824.
- 3-Sulfino-L-alanine => Hypotaurine. 3-Sulfino-L-alanine <=> Hypotaurine + CO2 (R02466, EC 4.1.1.29). Catalysed by sulfinoalanine decarboxylase / aspartate 1-decarboxylase: 135682319.
- Hypotaurine => Taurine. Hypotaurine + NADPH + H+ + Oxygen <=> Taurine + NADP+ + H2O (R12959, EC 1.8.1.-). Catalysed by dimethylaniline monooxygenase (N-oxide forming) / hypotaurine monooxygenase: 135683684, 135683685, 135693462.
- Cysteamine => Hypotaurine. Cysteamine + Oxygen <=> Hypotaurine (R02467, EC 1.13.11.19). Catalysed by cysteamine dioxygenase: 135682982.
